Fatty acid beta-oxidation in Sphaerotilus hippei

Class: Lipid metabolism. Proteins placed by automatic annotation (unreviewed entries).

Member: 3-hydroxyacyl-CoA dehydrogenase (EC 1.1.1.35). Genes: C7444_13118 (A0A318GU27)
  a (3S)-3-hydroxyacyl-CoA + NAD(+) = a 3-oxoacyl-CoA + NADH + H(+) [RHEA:22432]
Other members. Genes: C7444_104260 (A0A318H357)
